Carbohydrates and related molecules in Bacillus enclensis SGD 1123
Subsystem of EMBL GEMs Bacillus enclensis SGD 1123, a genome-scale metabolic model of Bacillus enclensis SGD 1123. It holds 11 reactions and 10 genes.
The model file names no subsystems; reactions are grouped by the subsystem or pathway that their identifiers have in BiGG, VMH, KEGG or MetaCyc, so a group may be only a fragment of its pathway.

1. Aldehyde dehydrogenase  propanal  NAD
   H2O + Nicotinamide adenine dinucleotide + Propanal → 2 H+ + Nicotinamide adenine dinucleotide - reduced + Propionate (n-C3:0)  (cytosol)
   Genes: WP_058298801.1 or WP_058299055.1

2. Aldehyde dehydrogenase  aminoacetaldehyde  NAD
   H2O + Nicotinamide adenine dinucleotide + Aminoacetaldehyde → Glycine + H+ + Nicotinamide adenine dinucleotide - reduced  (cytosol)
   Genes: WP_058298801.1 or WP_058299055.1

3. Aldehyde dehydrogenase  hexanal  NAD, EC 1.2.1.3, 1.2.1.36, 1.2.1.48
   H2O + Nicotinamide adenine dinucleotide + Hexanal → 2 H+ + Hexanoate (n-C6:0) + Nicotinamide adenine dinucleotide - reduced  (cytosol)
   Genes: WP_058298801.1 or WP_058299055.1

4. Arabinose reductase, EC 1.1.1.2, 1.1.1.21
   L-Arabinose + H+ + Nicotinamide adenine dinucleotide phosphate - reduced ⇌ Nicotinamide adenine dinucleotide phosphate + L Arabinitol  (cytosol)
   Genes: WP_058298126.1

5. FORAMD, EC 3.5.1.49
   H2O + Formamide → Formate + Ammonium  (cytosol)

6. Glyoxalate carboligase, EC 4.1.1.47
   2 Glyoxylate + H+ → CO2 + 2 Hydroxy 3 oxopropanoate  (cytosol)
   Genes: WP_058298943.1

7. 2 hydroxy 3 oxopropionate reductase  NAD, EC 1.1.1, 1.1.1.60
   (R)-Glycerate + Nicotinamide adenine dinucleotide ⇌ H+ + Nicotinamide adenine dinucleotide - reduced + 2 Hydroxy 3 oxopropanoate  (cytosol)
   Genes: WP_082641644.1

8. Gluconokinase, EC 2.7.1.12
   ATP + D Gluconate → 6-Phospho-D-gluconate + ADP + H+  (cytosol)
   Genes: WP_058299152.1

9. Inositol catabolic reactions  lumped
   ATP + 2-Inosose → ADP + Dihydroxyacetone phosphate + 2 H+ + Malonate semialdehyde  (cytosol)

10. Maltodextrin glucosidase  dextrin
   2 H2O + Dextrin → 2 D-Glucose  (cytosol)
   Genes: WP_058297150.1

11. Succinate dehydrogenase
   Flavin adenine dinucleotide reduced [cytosol] + 2 H+ [extracellular space] + Menaquinone 7 [cytosol] → Flavin adenine dinucleotide oxidized [cytosol] + 2 H+ [cytosol] + Menaquinol 7 [cytosol]
   Genes: WP_032087420.1 and WP_032087421.1 and WP_058297918.1

Genes: WP_058298801.1, WP_058299055.1, WP_058298126.1, WP_058298943.1, WP_058299152.1, WP_082641644.1, WP_058297150.1, WP_032087420.1, WP_032087421.1, WP_058297918.1